Organism: Panicum hallii
Source: PhalliiCyc enzyme list, placed on PMN pathways by enzyme name (computationally predicted pathway/genome database)

Reactions in order:
1. (2E,6E)-farnesyl diphosphate + 5 3-methylbut-3-en-1-yl diphosphate => all-trans-octaprenyl diphosphate + 5 diphosphate (EC 2.5.1.90)
   enzyme: all-trans-octaprenyl-diphosphate synthase, encoded by Pahal.3G165200

Genes (1): Pahal.3G165200

Pathway name: octaprenyl diphosphate biosynthesis

Identifier: PWY-5783
Pathway class: All-trans Polyprenyl Diphosphate Biosynthesis
Linked pathways: all-trans-octaprenyl diphosphate -> demethylmenaquinol-8 biosynthesis I; (2E,6E)-farnesyl diphosphate -> trans, trans-farnesyl diphosphate biosynthesis; all-trans-octaprenyl diphosphate -> demethylmenaquinol-8 biosynthesis I -> ubiquinol-8 biosynthesis (early decarboxylation)
Evidence in the reference record: experimental

Summary (from the reference record of this pathway):
In this pathway multiple units of isopentenyl diphosphate (IPP) undergo a series of polymerizations to form a polyisoprenoid chain.

The sequential addition of isoprenyl units to (2E,6E)-farnesyl diphosphate is performed by polyprenyl diphosphate synthase enzymes such as the Escherichia coli enzyme octaprenyl diphosphate synthase.

Additional isoprenoid units are added to a maximal length that is determined by the specific enzyme. Most organisms generate polyprenyl chains of predominantly one length. Once completed, the polyprenyl chain is incorporated into other molecules, such as quinones. The enzyme that attaches the polyprenyl chain to the quinone precursor molecule does not have a preference towards a particular length. Thus, the length of the polyprenyl chain in the mature quinone molecule is determined by the predominant polyprenyl diphosphate synthase enzyme of the organism.

In most organisms there is one type of a predominant quinone, with a specific polyprenyl chain length. However, most organisms also have minor amounts of quinones with a different polyprenyl chain length. Quinones containing chains of 8 prenyl units are found in all kingdoms of life. They are particularly common among the Archaea (in the form of menaquinone-8) and the Enterobacteriaceae. For a review detailing the distribution of polyprenyl chain length in different bacteria, see [PMID 7022156].

In Escherichia coli K-12 the initial addition of two isoprenyl units to form (2E,6E)-farnesyl diphosphate is catalyzed by geranyl diphosphate synthase / farnesyl diphosphate synthase, encoded by ispA. Additional isoprenoid units are added sequentially to a maximal length of 8 units by octaprenyl diphosphate synthase, encoded by ispB.
